Organism: Flavobacterium nitrogenifigens. Proteins placed by automatic annotation (unreviewed entries).

Sub-pathway: malonyl-CoA from acetyl-CoA
Step 1 of 1: biotin carboxylase (EC 6.3.4.14). Genes: SAMN06265220_1021005 (A0A521D3T1), HNP37_001240 (A0A7W7IV94)
  N(6)-biotinyl-L-lysyl-[protein] + hydrogencarbonate + ATP = N(6)-carboxybiotinyl-L-lysyl-[protein] + ADP + phosphate + H(+) [RHEA:13501]
Step 1 of 1: acetyl-CoA carboxytransferase (EC 2.1.3.15). Genes: accD (SAMN06265220_102202, A0A521CC20), accA (SAMN06265220_104431, A0A521ELX0), accD (HNP37_000438, A0A7W7ITR3), accA (HNP37_004351, A0A7W7J121)
  N(6)-carboxybiotinyl-L-lysyl-[protein] + acetyl-CoA = N(6)-biotinyl-L-lysyl-[protein] + malonyl-CoA [RHEA:54728]

Pathway: malonyl-CoA biosynthesis (lipid metabolism) in Flavobacterium nitrogenifigens.
